L-isoleucine biosynthesis in Nitrosopumilus adriaticus

Class: Amino-acid biosynthesis. Proteins placed by automatic annotation (unreviewed entries).

Sub-pathway: L-isoleucine from 2-oxobutanoate
Step 1 of 4: acetolactate synthase (EC 2.2.1.6). Genes: ilvH (NADRNF5_0860, A0A0D5C183), ilvB (NADRNF5_0859, A0A0D5C1W3)
  2 pyruvate + H(+) = (2S)-2-acetolactate + CO2 [RHEA:25249]
Step 2 of 4: ketol-acid reductoisomerase (NADP(+)) (EC 1.1.1.86); ketol-acid reductoisomerase [NAD(P)(+)] (EC 1.1.1.383); ketol-acid reductoisomerase (NAD(+)) (EC 1.1.1.382). Genes: ilvC (NADRNF5_1005, A0A0D5C1T3)
  (2R)-2,3-dihydroxy-3-methylbutanoate + NADP(+) = (2S)-2-acetolactate + NADPH + H(+) [RHEA:22068]
  (2R,3R)-2,3-dihydroxy-3-methylpentanoate + NADP(+) = (S)-2-ethyl-2-hydroxy-3-oxobutanoate + NADPH + H(+) [RHEA:13493]
  (2R)-2,3-dihydroxy-3-methylbutanoate + NAD(+) = (2S)-2-acetolactate + NADH + H(+) [RHEA:30627]
Step 3 of 4: dihydroxy-acid dehydratase (EC 4.2.1.9). Genes: ilvD (NADRNF5_1165, A0A0D5C2U1)
  (2R)-2,3-dihydroxy-3-methylbutanoate = 3-methyl-2-oxobutanoate + H2O [RHEA:24809]
  (2R,3R)-2,3-dihydroxy-3-methylpentanoate = (S)-3-methyl-2-oxopentanoate + H2O [RHEA:27694]
Step 4 of 4: branched-chain-amino-acid transaminase (EC 2.6.1.42). Genes: ilvE (NADRNF5_2000, A0A0D5C4D4)
  L-isoleucine + 2-oxoglutarate = (S)-3-methyl-2-oxopentanoate + L-glutamate [RHEA:24801]
  L-valine + 2-oxoglutarate = 3-methyl-2-oxobutanoate + L-glutamate [RHEA:24813]
  L-leucine + 2-oxoglutarate = 4-methyl-2-oxopentanoate + L-glutamate [RHEA:18321]
Step 4 of 4: branched-chain-amino-acid transaminase (EC 2.6.1.42). Genes: ilvE (NADRNF5_2064, A0A0D5C5A5)
  L-valine + 2-oxoglutarate = 3-methyl-2-oxobutanoate + L-glutamate [RHEA:24813]
  L-leucine + 2-oxoglutarate = 4-methyl-2-oxopentanoate + L-glutamate [RHEA:18321]
  L-isoleucine + 2-oxoglutarate = (S)-3-methyl-2-oxopentanoate + L-glutamate [RHEA:24801]
